Glycolysis in Mucor saturninus

Class: Carbohydrate degradation. Proteins placed by automatic annotation (unreviewed entries).

Sub-pathway: D-glyceraldehyde 3-phosphate and glycerone phosphate from D-glucose
Step 1 of 4: hexokinase (EC 2.7.1.1); glucokinase (EC 2.7.1.2). Genes: INT47_011363 (A0A8H7QFH9), INT47_008860 (A0A8H7V5R7)
  D-glucose + ATP = D-glucose 6-phosphate + ADP + H(+) [RHEA:17825]
  a D-hexose + ATP = a D-hexose 6-phosphate + ADP + H(+) [RHEA:22740]
  D-fructose + ATP = D-fructose 6-phosphate + ADP + H(+) [RHEA:16125]
Step 1 of 4: hexokinase (EC 2.7.1.1). Genes: INT47_011687 (A0A8H7R5C8), INT47_011160 (A0A8H7RKW4), INT47_012166 (A0A8H7UUY3)
  a D-hexose + ATP = a D-hexose 6-phosphate + ADP + H(+) [RHEA:22740]
  D-fructose + ATP = D-fructose 6-phosphate + ADP + H(+) [RHEA:16125]
Step 2 of 4: glucose-6-phosphate isomerase (EC 5.3.1.9). Genes: pgi (INT47_007922, A0A8H7QM72)
  alpha-D-glucose 6-phosphate = beta-D-fructose 6-phosphate [RHEA:11816]
Step 3 of 4: 6-phosphofructokinase (EC 2.7.1.11). Genes: INT47_003550 (A0A8H7QUJ4), INT47_003656 (A0A8H7R8N9)
  beta-D-fructose 6-phosphate + ATP = beta-D-fructose 1,6-bisphosphate + ADP + H(+) [RHEA:16109]
Step 4 of 4: fructose-bisphosphate aldolase (EC 4.1.2.13). Genes: INT47_000739 (A0A8H7QW37), INT47_000037 (A0A8H7RJP9)
  beta-D-fructose 1,6-bisphosphate = D-glyceraldehyde 3-phosphate + dihydroxyacetone phosphate [RHEA:14729]

Sub-pathway: D-glyceraldehyde 3-phosphate from glycerone phosphate
Step 1 of 1: triose-phosphate isomerase (EC 5.3.1.1). Genes: INT47_005054 (A0A8H7UYM2)
  D-glyceraldehyde 3-phosphate = dihydroxyacetone phosphate [RHEA:18585]

Sub-pathway: pyruvate from D-glyceraldehyde 3-phosphate
Step 1 of 5: glyceraldehyde-3-phosphate dehydrogenase (phosphorylating) (EC 1.2.1.12); glyceraldehyde-3-phosphate dehydrogenase (NAD(P)(+)) (phosphorylating) (EC 1.2.1.59). Genes: INT47_001057 (A0A8H7QUM4), INT47_001353 (A0A8H7QXZ6), INT47_010723 (A0A8H7R2D0), INT47_010087 (A0A8H7R2P9)
  D-glyceraldehyde 3-phosphate + phosphate + NAD(+) = (2R)-3-phospho-glyceroyl phosphate + NADH + H(+) [RHEA:10300]
Step 3 of 5: phosphoglycerate mutase (2,3-diphosphoglycerate-dependent) (EC 5.4.2.11); phosphoglycerate mutase (2,3-diphosphoglycerate-independent) (EC 5.4.2.12). Genes: INT47_011877 (A0A8H7V6W5)
  (2R)-2-phosphoglycerate = (2R)-3-phosphoglycerate [RHEA:15901]
Step 4 of 5: phosphopyruvate hydratase (EC 4.2.1.11). Genes: INT47_003144 (A0A8H7QY29), INT47_003366 (A0A8H7V4K5)
  (2R)-2-phosphoglycerate = phosphoenolpyruvate + H2O [RHEA:10164]
Step 5 of 5: pyruvate kinase (EC 2.7.1.40). Genes: INT47_011965 (A0A8H7R692), INT47_007789 (A0A8H7RDV7), INT47_011299 (A0A8H7RMI3)
  pyruvate + ATP = phosphoenolpyruvate + ADP + H(+) [RHEA:18157]

Not placed at a step:
Other members. Genes: INT47_000287 (A0A8H7QWU8), INT47_002784 (A0A8H7QYT2), INT47_011700 (A0A8H7R3A3), INT47_009391 (A0A8H7R4L5), INT47_011869 (A0A8H7RAJ0), INT47_008249 (A0A8H7V8F7)
